L-threonine biosynthesis in Fusarium oxysporum f. sp. raphani 54005

Class: Amino-acid biosynthesis. Proteins placed by automatic annotation (unreviewed entries).

Sub-pathway: L-threonine from L-aspartate
Step 2 of 5: aspartate-semialdehyde dehydrogenase (EC 1.2.1.11). Genes: FOQG_01516 (X0CW50)
  L-aspartate 4-semialdehyde + phosphate + NADP(+) = 4-phospho-L-aspartate + NADPH + H(+) [RHEA:24284]
Step 3 of 5: homoserine dehydrogenase (EC 1.1.1.3). Genes: FOQG_08710 (X0C111)
  L-homoserine + NADP(+) = L-aspartate 4-semialdehyde + NADPH + H(+) [RHEA:15761]
Step 4 of 5: homoserine kinase (EC 2.7.1.39). Genes: FOQG_06768 (X0CGY0)
  L-homoserine + ATP = O-phospho-L-homoserine + ADP + H(+) [RHEA:13985]
